A KEGG organism pathway
Organism: Archaeoglobus veneficus (Prokaryotes > Archaea > Methanobacteriota > Archaeoglobus)
Derived from the reference map by orthology, which does not show that the pathway is active here.

Reaction sequence 1:
1. D-Fructose 6-phosphate <=> D-Mannose 6-phosphate. D-Mannose 6-phosphate <=> D-Fructose 6-phosphate (R00772, EC 5.3.1.8). Catalysed by mannose-6-phosphate isomerase: Arcve_1955; mannose-1-phosphate guanylyltransferase / mannose-6-phosphate isomerase: Arcve_0992, Arcve_1329, Arcve_1436.
2. D-Mannose 6-phosphate <=> D-Mannose 1-phosphate (R01818, EC 5.4.2.8). Catalysed by phosphomannomutase / phosphoglucomutase: Arcve_1188.
3. D-Mannose 1-phosphate <=> GDP-mannose. GTP + D-Mannose 1-phosphate <=> Diphosphate + GDP-mannose (R00885, EC 2.7.7.13). Catalysed by mannose-1-phosphate guanylyltransferase / mannose-6-phosphate isomerase: Arcve_0992, Arcve_1329, Arcve_1436.

Further reactions:
alpha-D-Glucose 6-phosphate <=> D-Glucose 1-phosphate. D-Glucose 1-phosphate <=> alpha-D-Glucose 6-phosphate (R00959, EC 5.4.2.2). Catalysed by phosphomannomutase / phosphoglucomutase: Arcve_1188.
UDP-glucose <=> UDP-alpha-D-galactose (R00291, EC 5.1.3.2). Catalysed by UDP-glucose 4-epimerase: Arcve_1677.
alpha-D-Glucose 6-phosphate <=> beta-D-Fructose 6-phosphate (R02740, EC 5.3.1.9). Catalysed by glucose-6-phosphate isomerase, archaeal: Arcve_1378.
alpha-D-Glucose 6-phosphate <=> D-Fructose 6-phosphate (R13199, EC 5.3.1.9). Catalysed by glucose-6-phosphate isomerase, archaeal: Arcve_1378.

Other genes on the map:
Arcve_0556: N-acetylglucosamine-1-phosphateuridyltransferase [K13018; EC 2.3.1.201]
Arcve_0563: hexapeptide repeat-containing transferase [K13018; EC 2.3.1.201]
Arcve_0565: Glutamine--scyllo-inositol transaminase [K13010; EC 2.6.1.102]

This pathway is Amino sugar and nucleotide sugar metabolism - Archaeoglobus veneficus.
KEGG pathway ave00520
Class: Metabolism > Glycan biosynthesis and metabolism

Modules complete in this genome:
GDP-Man biosynthesis, Fru-6P => GDP-Man (M01000)
